Organism: Pedobacter ginsengisoli. Proteins placed by automatic annotation (unreviewed entries).

Sub-pathway: phenylpyruvate from prephenate
Step 1 of 1: prephenate dehydratase (EC 4.2.1.51). Genes: CPT03_02360 (A0A2D1U195)
  prephenate + H(+) = 3-phenylpyruvate + CO2 + H2O [RHEA:21648]

Pathway: L-phenylalanine biosynthesis (amino-acid biosynthesis) in Pedobacter ginsengisoli.
